Steroid biosynthesis in Pomatostomus ruficeps

Class: Lipid metabolism. Proteins placed by automatic annotation (unreviewed entries).

Other members. Genes: Cyp17a1 (POSRUF_R09675, A0A7L2TCG0)
